Organism: Megaselia scalaris. Proteins placed by automatic annotation (unreviewed entries).

Member: plant cystathionine gamma-synthase (EC 2.5.1.160); cystathionine gamma-synthase (EC 2.5.1.48). Genes: MESCA001387 (T1GDJ9)
  O-phospho-L-homoserine + L-cysteine = L,L-cystathionine + phosphate [RHEA:80891]
  O-succinyl-L-homoserine + L-cysteine = L,L-cystathionine + succinate + H(+) [RHEA:20397]
Other members. Genes: MESCA002550 (T1GGM7), MESCA005786 (T1GQ83), MESCA005933 (T1GQM2), MESCA005934 (T1GQM3), MESCA006534 (T1GS84)

Pathway: L-cysteine biosynthesis (amino-acid biosynthesis) in Megaselia scalaris.
